Organism: Stentor coeruleus. Proteins placed by automatic annotation (unreviewed entries).

Sub-pathway: CTP from cytidine
Step 1 of 3: uridine/cytidine kinase (EC 2.7.1.48). Genes: SteCoe_21184 (A0A1R2BQA1)
  uridine + ATP = UMP + ADP + H(+) [RHEA:16825]
  cytidine + ATP = CMP + ADP + H(+) [RHEA:24674]

Pathway: CTP biosynthesis via salvage pathway (pyrimidine metabolism) in Stentor coeruleus.
